Organism: Carica papaya
Source: MapMan bin assignment (PLAZA 5.0)

Genes assigned to this bin (1):
- Cpa.g.c26556.2

MapMan bin: Chromatin organisation > nucleosome remodeling > ETL1 chromatin remodeling complex > ATPase component Etl1
Identifier: 12.4.6.1
Parent bin: Chromatin organisation > nucleosome remodeling > ETL1 chromatin remodeling complex
